Ubiquinone and other terpenoid-quinone biosynthesis in unclassified Clostridiales 4 (metagenomic species pangenome msp_0526)
Subsystem of Gut microbiome atlas model msp_0526, a genome-scale metabolic model of unclassified Clostridiales 4 (metagenomic species pangenome msp_0526). It holds 10 reactions.
The model file names no subsystems; reactions are grouped by the subsystem or pathway that their identifiers have in BiGG, VMH, KEGG or MetaCyc, so a group may be only a fragment of its pathway.

1. L-Tyrosine:2-oxoglutarate aminotransferase, EC 2.6.1.1, 2.6.1.1, 2.6.1.9, 2.6.1.5, 2.6.1.57, 2.6.1.9
   2-Oxoglutarate + L-Tyrosine <=> L-Glutamate + p-hydroxyphenylpyruvate  (cytosol)

2. O-Succinylbenzoate:CoA ligase (AMP-forming), EC 6.2.1.26
   ATP + CoA + H+ + Succinylbenzoate => PPi + AMP + Succinylbenzoyl-CoA  (cytosol)

3. 2-octaprenyl-6-hydroxyphenol methylase, EC 2.1.1.64
   S-Adenosyl-L-methionine + 2-Octaprenyl-6-hydroxyphenol => S-Adenosyl-homocysteine + H+ + 2-Octaprenyl-6-methoxyphenol  (cytosol)

4. 3-demethylubiquinone-9 3-o-methyltransferase, EC 2.1.1.64
   S-Adenosyl-L-methionine + 2-Octaprenyl-3-methyl-5-hydroxy-6-methoxy-1,4-benzoquinone <=> S-Adenosyl-homocysteine + Ubiquinone-8  (cytosol)

5. S-adenosyl-L-methionine:3-polyprenylcatechol 1-O-methyltransferase, EC 2.1.1.-
   S-Adenosyl-L-methionine + 3-Polyprenylcatechol <=> S-Adenosyl-homocysteine + 2-Polyprenyl-6-methoxyphenol  (cytosol)

6. rxn03397, EC 2.1.1.-
   S-Adenosyl-L-methionine + 2-Octaprenyl-6-methoxy-1,4-benzoquinone => S-Adenosyl-homocysteine + H+ + 2-Octaprenyl-3-methyl-6-methoxy-1,4-benzoquinone  (cytosol)

7. rxn04674, EC 2.1.1.-
   S-Adenosyl-L-methionine + Demethylphylloquinone => S-Adenosyl-homocysteine + H+ + Vitamin K1  (cytosol)

8. s-adenosylmethione:2-demethylmenaquinol methyltransferase, EC 2.1.1.-
   S-Adenosyl-L-methionine + H+ + 2dmmq7 => S-Adenosyl-homocysteine + mql7  (cytosol)

9. rxn07332, EC 2.1.1.-, 2.1.1.295
   S-Adenosyl-L-methionine + 2-Methyl-6-phytylquinol => S-Adenosyl-homocysteine + H+ + 2,3-Dimethyl-5-phytylquinol  (cytosol)

10. 2-succinyl-5-enolpyruvyl-6-hydroxy-3-cyclohexene-1-carboxylate, EC 2.2.1.9
   2-Oxoglutarate + H+ + Isochorismate => CO2 + 2-Succinyl-5-enolpyruvyl-6-hydroxy-3-cyclohexene-1-carboxylate  (cytosol)